# Other glycan degradation - Charadrius vociferus (killdeer)
KEGG pathway cvf00511
Organism: Charadrius vociferus (killdeer) (Eukaryotes > Animals > Birds > other Neoaves)
Projected from a reference pathway through KEGG orthologs, so not all of it need apply to this organism.
Class: Metabolism > Glycan biosynthesis and metabolism

Genes
AGA (104283798): N(4)-(beta-N-acetylglucosaminyl)-L-asparaginase [K01444; EC 3.5.1.26]
FUCA2 (104284060): plasma alpha-L-fucosidase [K01206; EC 3.2.1.51]
HEXB (104285760): beta-hexosaminidase subunit beta [K12373; EC 3.2.1.52]
NEU4 (104286766): sialidase-4 [K12357; EC 3.2.1.18]
MANBA (104286862): beta-mannosidase [K01192; EC 3.2.1.25]
GBA2 (104287002): LOW QUALITY PROTEIN: non-lysosomal glucosylceramidase [K17108; EC 3.2.1.45]
NEU2 (104287801): sialidase-2 [K12357; EC 3.2.1.18]
MAN2C1 (104287966): alpha-mannosidase 2C1 [K01191; EC 3.2.1.24]
HEXD (104289879): hexosaminidase D [K14459; EC 3.2.1.52]
ENGASE (104290164): cytosolic endo-beta-N-acetylglucosaminidase [K01227; EC 3.2.1.96]
MAN2B2 (104291315): epididymis-specific alpha-mannosidase [K12312; EC 3.2.1.24]
104291780: glucosylceramidase-like [K01201; EC 3.2.1.45]
104293501: glucosylceramidase-like [K01201; EC 3.2.1.45]
104293602: glucosylceramidase-like [K01201; EC 3.2.1.45]
104295285: hexosaminidase D-like [K14459; EC 3.2.1.52]
GLB1 (104295300): beta-galactosidase [K12309; EC 3.2.1.23]
HEXA (104295786): beta-hexosaminidase subunit alpha [K12373; EC 3.2.1.52]

Related pathways
N-Glycan biosynthesis; Glycosphingolipid biosynthesis - ganglio series
